A KEGG organism pathway
Organism: Ciona intestinalis (yellow sea squirt) (Eukaryotes > Animals > other Chordates > Tunicates)
Genes are placed on KEGG's reference pathway by orthology. The organism may not use every step.

Genes
100186968: dynactin subunit 1 isoform X1 [K04648]
100178468: actin, non-muscle 6.2-like [K05692]
100180835: actin, cytoplasmic-like [K05692]
100181800: actin, cytoplasmic-like [K05692]
100183894: actin, cytoplasmic-like [K05692]
100185562: actin, cytoplasmic-like [K05692]
act (445684): act protein [K05692]
100175570: myosin light chain 3, skeletal muscle isoform-like [K05738]
100177997: myosin light chain 3, skeletal muscle isoform [K05738]
108949277: myosin light chain 3, skeletal muscle isoform-like [K05738]
100175754: troponin C, body wall muscle [K05865]
100184313: troponin C, body wall muscle [K05865]
100176736: tubulin alpha chain, testis-specific [K07374]
100178709: tubulin alpha chain, testis-specific-like [K07374]
100181688: tubulin alpha chain, testis-specific [K07374]
100182743: tubulin alpha-1A chain [K07374]
100185176: tubulin alpha chain, testis-specific-like [K07374]
100186908: tubulin alpha-1C chain-like [K07374]
100186959: tubulin alpha chain-like [K07374]
100187543: tubulin alpha chain, testis-specific [K07374]
100184433: LOW QUALITY PROTEIN: tubulin beta-4B chain-like [K07375]
100184511: tubulin beta chain [K07375]
101242512: tubulin beta chain isoform X2 [K07375]
100175596: tropomyosin alpha-3 chain [K09290]
100176948: myosin-10 isoform X2 [K10352]
100184134: actin, muscle-type [K10354]
100176258: unconventional myosin-Ic isoform X1 [K10356]
100176516: unconventional myosin-Id isoform X1 [K10356]
100181758: unconventional myosin-Ib-like [K10356]
100185584: unconventional myosin-If [K10356]
100186725: unconventional myosin-Va [K10357]
100186550: unconventional myosin-VI isoform X1 [K10358]
100185950: LOW QUALITY PROTEIN: unconventional myosin-VIIa-like [K10359]
100177964: unconventional myosin-IXa isoform X1 [K10360]
100183025: unconventional myosin-XVIIIa isoform X1 [K10362]
capza (100181530): uncharacterized protein LOC100181530 [K10364]
capzb (100181273): uncharacterized protein LOC100181273 [K10365]
100179388: troponin I, slow skeletal muscle [K10371]
100179379: tropomyosin alpha-4 chain [K10373]
100181855: tropomyosin, smooth muscle/fibroblast CTM1-like [K10373]
100182902: tropomyosin alpha-1 chain-like [K10373]
100185771: tropomyosin, smooth muscle/fibroblast CTM1-like isoform X1 [K10373]
100187279: tubulin gamma-1 chain [K10389]
100186985: tubulin delta chain [K10390]
uni3 (445645): delta-tubulin [K10390]
100182629: tubulin epsilon chain [K10391]
100184391: kinesin-like protein KIF1A [K10392]
100178068: kinesin-like protein KIF2A isoform X2 [K10393]
100180674: kinesin-like protein KIF3A [K10394]
100182952: chromosome-associated kinesin KIF4A isoform X1 [K10395]
100175234: kinesin heavy chain isoform X2 [K10396; EC 5.6.1.3]
100180997: kinesin-like protein KIF6 [K10397]
100186330: kinesin-like protein KIF6 [K10397]
108949619: kinesin-like protein KIF9 [K10397]
100184855: kinesin-like protein KIF11 [K10398]
100179715: kinesin-like protein KIF12 [K10399]
klp2 (497053): kinesin-like protein 2 [K10400]
100181528: kinesin-like protein KIF20B isoform X3 [K10402]
100178540: kinesin-like protein KIF26B [K10404]
100175368: carboxy-terminal kinesin 2 isoform X1 [K10405; EC 5.6.1.4]
100179158: kinesin light chain 1 [K10407]
100176812: dynein heavy chain 5, axonemal [K10408]
100177139: dynein heavy chain 6, axonemal-like [K10408]
100177914: dynein heavy chain 8, axonemal [K10408]
100177948: dynein heavy chain 12, axonemal isoform X1 [K10408]
100178796: dynein beta chain, ciliary [K10408]
100178848: dynein beta chain, ciliary-like [K10408]
100179712: trimethylguanosine synthase isoform X2 [K10408]
100180461: dynein heavy chain 10, axonemal isoform X1 [K10408]
100180857: dynein beta chain, ciliary-like [K10408]
100181862: dynein heavy chain 3, axonemal isoform X1 [K10408]
100182341: dynein heavy chain 8, axonemal [K10408]
100184054: dynein heavy chain 7, axonemal [K10408]
100184836: dynein heavy chain 5, axonemal isoform X1 [K10408]
100185959: dynein heavy chain 6, axonemal [K10408]
100186122: dynein heavy chain 1, axonemal-like [K10408]
100186139: dynein beta chain, ciliary [K10408]
100186822: dynein heavy chain 5, axonemal-like isoform X1 [K10408]
101242248: dynein heavy chain 2, axonemal-like isoform X1 [K10408]
101242631: dynein heavy chain 1, axonemal [K10408]
104266159: dynein heavy chain 9, axonemal [K10408]
104266308: dynein heavy chain 6, axonemal-like [K10408]
104266773: dynein heavy chain 5, axonemal-like [K10408]
778840: dynein intermediate chain 2, ciliary [K10409]
100182997: 33 kDa inner dynein arm light chain, axonemal [K10410]
dnal1 (445644): dynein light chain 1, axonemal [K10411]
100187367: cytoplasmic dynein 1 intermediate chain 2 [K10415]
100178682: cytoplasmic dynein 1 light intermediate chain 1-like [K10416]
100187521: cytoplasmic dynein 2 light intermediate chain 1-like isoform X1 [K10417]
113474928: dynein light chain 1, cytoplasmic-like [K10418]
dynll6 (723807): dynein light chain 6 [K10418]
rbdlc (445624): roadblock-related dynein light chain [K10419]
dynlt1 (723808): dynein, light chain, Tctex-type 1 [K10420]
100175708: LOW QUALITY PROTEIN: dynactin subunit 2-like [K10424]
100177191: uncharacterized protein LOC100177191 [K10425]
100180096: dynactin subunit 4 isoform X2 [K10426]
100181156: dynactin subunit 5-like [K10427]
100180245: dynactin subunit 6-like [K10428]
ic1 (778839): axonemal outer arm dynein intermediate chain 1 [K11143]
100184032: centromere-associated protein E-like isoform X2 [K11498]
100185478: troponin C, skeletal muscle [K12042]
100179703: troponin T, cardiac muscle isoforms isoform X3 [K12045]
100176797: actin, muscle-like [K12314]
100182007: actin, muscle [K12314]
100183636: actin, muscle [K12314]
100185123: actin, muscle [K12314]
100186048: actin, muscle [K12314]
101243473: actin, muscle [K12314]
104265362: actin, muscle-like [K12314]
100187113: unconventional myosin-X isoform X2 [K12559]
100183406: myosin light chain 3, skeletal muscle isoform isoform X5 [K12751]
100184873: myosin regulatory light chain, smooth muscle [K12753]
108949268: myosin regulatory light chain, smooth muscle-like [K12753]
100177714: myosin regulatory light chain, smooth muscle isoform X3 [K12757]
100180062: myosin regulatory light chain, smooth muscle-like [K12757]
100187178: myosin regulatory light chain 12A [K12757]
100176517: protein Hook homolog 3 [K16536]
100184579: alpha-centractin-like [K16575]
100177295: actin-related protein 10 [K16576]
100176252: BICD family-like cargo adapter [K16756]
100187303: kinesin-like protein KIF23 isoform X1 [K17387]
100182775: myosin-7 [K17751]
100176345: kinesin-like protein KIF13A [K17914]
100178705: kinesin-like protein KIF14 [K17915]
100176794: kinesin-like protein KIF25 [K18627]
kif3b (493586): kinesin family member 3B [K20196]
100176606: LOW QUALITY PROTEIN: kinesin-like protein KIF17 [K20198]
100181461: kinesin-like protein KIF21A [K24185]
100176037: myosin-6 [K24220]
100184395: myosin heavy chain, cardiac muscle isoform [K24220]
100179053: WD repeat-containing protein 63 [K24722]
100178303: WD repeat-containing protein 78 [K24723]
100179824: kinesin-associated protein 3 [K25388]
100181451: tctex1 domain-containing protein 1-B-like [K25421]
100184296: unconventional myosin-XIX isoform X1 [K25838]

This pathway is Motor proteins - Ciona intestinalis (yellow sea squirt).
KEGG pathway cin04814
Class: Cellular Processes > Cell motility
